Nutrient uptake > metal homeostasis
Daucus carota, MapMan bin assignment (PLAZA 5.0)

Identifier: 25.4
Parent bin: Nutrient uptake
Child terms with annotated genes: Nutrient uptake > metal homeostasis > reduction-based strategy uptake (9); Nutrient uptake > metal homeostasis > iron (65); Nutrient uptake > metal homeostasis > copper (13)

Nutrient uptake > metal homeostasis > reduction-based strategy uptake (9):
- DCAR_001876
- DCAR_005357
- DCAR_005358
- DCAR_009390
- DCAR_020267
- DCAR_022318
- DCAR_025203
- DCAR_025204
- DCAR_026171

Nutrient uptake > metal homeostasis > iron (65):
DCAR_000954, DCAR_001641, DCAR_002071, DCAR_002568, DCAR_002569, DCAR_003211, DCAR_003384, DCAR_004178, DCAR_006116, DCAR_006122, DCAR_006344, DCAR_006542, DCAR_006901, DCAR_007254, DCAR_008114, DCAR_008117, DCAR_008963, DCAR_010015, DCAR_010766, DCAR_010767, DCAR_010769, DCAR_010770, DCAR_011136, DCAR_011843, DCAR_013733,
DCAR_013744, DCAR_013896, DCAR_014496, DCAR_014717, DCAR_019207, DCAR_020106, DCAR_020117, DCAR_020351, DCAR_020561, DCAR_020568, DCAR_020569, DCAR_021193, DCAR_021526, DCAR_021806, DCAR_021807, DCAR_021808, DCAR_021919, DCAR_021989, DCAR_022401, DCAR_022402, DCAR_022520, DCAR_022765, DCAR_022821, DCAR_022957, DCAR_023444,
DCAR_023451, DCAR_023568, DCAR_023640, DCAR_023991, DCAR_024000, DCAR_024802, DCAR_025840, DCAR_025842, DCAR_026907, DCAR_027837, DCAR_027839, DCAR_027846, DCAR_028879, DCAR_029351, DCAR_030390

Nutrient uptake > metal homeostasis > copper (13):
- DCAR_001936
- DCAR_001242
- DCAR_020568
- DCAR_007414
- DCAR_006348
- DCAR_027848
- DCAR_023275
- DCAR_020561
- DCAR_012150
- DCAR_007413
- DCAR_010431
- DCAR_020569
- DCAR_010432
